Siroheme biosynthesis in Thermus arciformis

Class: Porphyrin-containing compound metabolism. Proteins placed by automatic annotation (unreviewed entries).

Sub-pathway: sirohydrochlorin from precorrin-2
Step 1 of 1: precorrin-2 dehydrogenase (EC 1.3.1.76). Genes: SAMN04488243_11240 (A0A1G7G533)
  precorrin-2 + NAD(+) = sirohydrochlorin + NADH + 2 H(+) [RHEA:15613]
